Organism: Vagococcus elongatus. Proteins placed by automatic annotation (unreviewed entries).

Other members. Genes: efp (CBF29_05060, A0A430AY91)

Pathway: polypeptide chain elongation (protein biosynthesis) in Vagococcus elongatus.
